Organism: Gandjariella thermophila. Proteins placed by automatic annotation (unreviewed entries).

Sub-pathway: IMP from hypoxanthine
Step 1 of 1: hypoxanthine phosphoribosyltransferase (EC 2.4.2.8). Genes: hpt (GTS_24010, A0A4D4J7X7)
  GMP + diphosphate = guanine + 5-phospho-alpha-D-ribose 1-diphosphate [RHEA:25424]
  IMP + diphosphate = hypoxanthine + 5-phospho-alpha-D-ribose 1-diphosphate [RHEA:17973]

Pathway: IMP biosynthesis via salvage pathway (purine metabolism) in Gandjariella thermophila.
